Organism: Bipolaricaulis sanaerobius (SeqCode). Proteins placed by automatic annotation (unreviewed entries).

Other members. Genes: menC (BARAN1_0435, A0A2X3L109)

Pathway: 1,4-dihydroxy-2-naphthoate biosynthesis (quinol/quinone metabolism) in Bipolaricaulis sanaerobius (SeqCode).
